# Phenylalanine metabolism - Cercospora beticola
KEGG pathway cbet00360
Organism: Cercospora beticola (Eukaryotes > Fungi > Ascomycetes > Dothideomycetes)
The steps and any description are KEGG's general ones. This genome's genes are matched to them by orthology.
Class: Metabolism > Amino acid metabolism

[Reactions]
(3S)-3-Hydroxyadipyl-CoA => 3-Oxoadipyl-CoA. (3S)-3-Hydroxyadipyl-CoA + NAD+ <=> 3-Oxoadipyl-CoA + NADH + H+ (R06941, EC 1.1.1.157). Catalysed by 3-hydroxybutyryl-CoA dehydrogenase: CB0940_06518.
Phenylacetic acid => 2-Hydroxyphenylacetate. Phenylacetic acid + [Reduced NADPH---hemoprotein reductase] + Oxygen <=> 2-Hydroxyphenylacetate + [Oxidized NADPH---hemoprotein reductase] + H2O (R05487, EC 1.14.14.54). Catalysed by phenylacetate 2-hydroxylase: CB0940_00379, CB0940_00725.
Phenylpyruvate <=> L-Phenylalanine. L-Phenylalanine + 2-Oxoglutarate <=> Phenylpyruvate + L-Glutamate (R00694, EC 2.6.1.1, 2.6.1.5, 2.6.1.57, 2.6.1.9). Catalysed by histidinol-phosphate aminotransferase: CB0940_11817; aromatic amino acid aminotransferase I / 2-aminoadipate transaminase: CB0940_04616; aspartate aminotransferase, cytoplasmic: CB0940_04365, CB0940_11836, CB0940_11998; aspartate aminotransferase, mitochondrial: CB0940_00310.
Phenylpyruvate => 2-Hydroxyphenylacetate. Phenylpyruvate + Oxygen <=> 2-Hydroxyphenylacetate + CO2 (R01372, EC 1.13.11.27). Catalysed by 4-hydroxyphenylpyruvate dioxygenase: CB0940_04714.
L-Phenylalanine => Phenylpyruvate. L-Phenylalanine + H2O + Oxygen <=> Phenylpyruvate + Ammonia + Hydrogen peroxide (R00689, EC 1.4.3.2). Catalysed by L-amino-acid oxidase: CB0940_08680.
2-Phenylacetamide => Phenylacetic acid. 2-Phenylacetamide + H2O <=> Phenylacetic acid + Ammonia (R02540, EC 3.5.1.4). Catalysed by amidase: CB0940_00907, CB0940_03293, CB0940_03951, CB0940_06749, CB0940_07862, CB0940_09747, CB0940_09961, CB0940_10831, CB0940_10863.
L-Phenylalanine => trans-Cinnamate. L-Phenylalanine <=> trans-Cinnamate + Ammonia (R00697, EC 4.3.1.24). Catalysed by phenylalanine ammonia-lyase: CB0940_00840.
L-Phenylalanine => 2-Phenylacetamide. L-Phenylalanine + Oxygen <=> 2-Phenylacetamide + CO2 (R00698, EC 1.11.1.21). Catalysed by catalase-peroxidase: CB0940_10897.
L-Phenylalanine => Phenethylamine. L-Phenylalanine <=> Phenethylamine + CO2 (R00699, EC 4.1.1.28). Catalysed by aromatic-L-amino-acid/L-tryptophan decarboxylase: CB0940_08778.
Phenethylamine <=> Phenylacetaldehyde. Phenethylamine + Oxygen + H2O <=> Phenylacetaldehyde + Ammonia + Hydrogen peroxide (R02613, EC 1.4.3.21, 1.4.3.4). Catalysed by monoamine oxidase: CB0940_02431, CB0940_11680; primary-amine oxidase: CB0940_02929, CB0940_05055, CB0940_05144, CB0940_09827, CB0940_10032, CB0940_10532, CB0940_10585.
